Nicotinate and nicotinamide metabolism - Methanothermococcus okinawensis
KEGG pathway mok00760
Organism: Methanothermococcus okinawensis (Prokaryotes > Archaea > Methanobacteriota > Methanothermococcus)
Derived from the reference map by orthology, which does not show that the pathway is active here.
Class: Metabolism > Metabolism of cofactors and vitamins

NAD biosynthesis, aspartate => quinolinate => NAD (module M00115, partly present):
Step 1: L-Aspartate => Iminoaspartate. L-Aspartate + NAD+ <=> Iminoaspartate + NADH + H+ (R07410, EC 1.4.1.21). Catalysed by aspartate dehydrogenase: Metok_0075. Alternatively: L-Aspartate + NADP+ <=> Iminoaspartate + NADPH + H+ (R07407, EC 1.4.1.21). Catalysed by aspartate dehydrogenase: Metok_0075.
Step 2: Iminoaspartate => Quinolinate. Quinolinate + 2 H2O + Orthophosphate <=> Iminoaspartate + Glycerone phosphate (R04292, EC 2.5.1.72). Catalysed by quinolinate synthase: Metok_1132.
Step 3: Quinolinate => Nicotinate D-ribonucleotide. Nicotinate D-ribonucleotide + Diphosphate + CO2 <=> Quinolinate + 5-Phospho-alpha-D-ribose 1-diphosphate (R03348, EC 2.4.2.19). Catalysed by nicotinate-nucleotide pyrophosphorylase (carboxylating): Metok_1273.
Step 4: Nicotinate D-ribonucleotide <=> Deamino-NAD+. ATP + Nicotinate D-ribonucleotide <=> Diphosphate + Deamino-NAD+ (R03005, EC 2.7.7.1). Catalysed by nicotinamide-nucleotide adenylyltransferase: Metok_0288.
Step 5: Deamino-NAD+ => NAD+. ATP + Deamino-NAD+ + Ammonia <=> AMP + Diphosphate + NAD+ (R00189, EC 6.3.1.5). Catalysed by NAD+ synthase: Metok_1396.

Further reactions:
  Nicotinate D-ribonucleotide => Nicotinate D-ribonucleoside. Nicotinate D-ribonucleotide + H2O <=> Nicotinate D-ribonucleoside + Orthophosphate (R03346, EC 3.1.3.5). Catalysed by 5'/3'-nucleotidase: Metok_0157.
  Nicotinamide D-ribonucleotide <=> NAD+. ATP + Nicotinamide D-ribonucleotide <=> Diphosphate + NAD+ (R00137, EC 2.7.7.1). Catalysed by nicotinamide-nucleotide adenylyltransferase: Metok_0288.
  NAD+ => NADP+. ATP + NAD+ <=> ADP + NADP+ (R00104, EC 2.7.1.23). Catalysed by NAD+ kinase: Metok_1022.
  Nicotinamide D-ribonucleotide => Nicotinamide-beta-riboside. Nicotinamide D-ribonucleotide + H2O <=> Nicotinamide-beta-riboside + Orthophosphate (R02323, EC 3.1.3.5). Catalysed by 5'/3'-nucleotidase: Metok_0157.
